Aromatic Acid Breakdown in Streptomyces olivochromogenes DSM 40451
Subsystem of EMBL GEMs Streptomyces olivochromogenes DSM 40451, a genome-scale metabolic model of Streptomyces olivochromogenes DSM 40451. It holds 3 reactions and 3 genes.
The model file names no subsystems; reactions are grouped by the subsystem or pathway that their identifiers have in BiGG, VMH, KEGG or MetaCyc, so a group may be only a fragment of its pathway.

- H+ [periplasm] + 3 Hydroxyphenylacetic acid [periplasm] => H+ [cytosol] + 3 Hydroxyphenylacetic acid [cytosol]. HPA permease, encoded by WP_060898451.1.
- H+ + NADH + O2 + 3 Hydroxyphenylacetic acid => H2O + NAD+ + 3-4-Dihydroxyphenylacetate in the cytosol. HPA monooxygenase (EC 1.14.14.9), no gene assigned.
- Phenylacetic acid [extracellular space] <=> Phenylacetic acid [periplasm]. Phenylacetic acid transport via outer membrane porin, encoded by WP_067370315.1 or WP_067381082.1.

Genes: WP_060898451.1, WP_067370315.1, WP_067381082.1